Vitamin B6 metabolism - Anaplasma ovis
KEGG pathway aoh00750
Organism: Anaplasma ovis (Prokaryotes > Bacteria > Alphaproteobacteria > Anaplasma)
Projected from a reference pathway through KEGG orthologs, so not all of it need apply to this organism.
Class: Metabolism > Metabolism of cofactors and vitamins

Reactions:
  3-Amino-2-oxopropyl phosphate => Pyridoxine phosphate. 3-Amino-2-oxopropyl phosphate + 1-Deoxy-D-xylulose 5-phosphate <=> Pyridoxine phosphate + Orthophosphate + 2 H2O (R05838, EC 2.6.99.2). Catalysed by pyridoxine 5-phosphate synthase: AOV_01455.
  Pyridoxine phosphate => Pyridoxal phosphate. Pyridoxine phosphate + Oxygen <=> Hydrogen peroxide + Pyridoxal phosphate (R00278, EC 1.4.3.5). Catalysed by pyridoxamine 5'-phosphate oxidase: AOV_00855.
  Pyridoxine <=> Pyridoxal. Pyridoxine + Oxygen <=> Pyridoxal + Hydrogen peroxide (R01711, EC 1.4.3.5). Catalysed by pyridoxamine 5'-phosphate oxidase: AOV_00855.
  Pyridoxamine phosphate => Pyridoxal phosphate. Pyridoxamine phosphate + H2O + Oxygen <=> Pyridoxal phosphate + Ammonia + Hydrogen peroxide (R00277, EC 1.4.3.5). Catalysed by pyridoxamine 5'-phosphate oxidase: AOV_00855.
  Pyridoxamine <=> Pyridoxal. Pyridoxamine + H2O + Oxygen <=> Pyridoxal + Ammonia + Hydrogen peroxide (R01710, EC 1.4.3.5). Catalysed by pyridoxamine 5'-phosphate oxidase: AOV_00855.
